A KEGG organism pathway
Organism: Exiguobacterium antarcticum (Prokaryotes > Bacteria > Bacilli > Exiguobacterium)
The steps and any description are KEGG's general ones. This genome's genes are matched to them by orthology.

## Reaction sequence 1
1. Tetrahydrofolate <=> 5,10-Methylenetetrahydrofolate. 5,10-Methylenetetrahydrofolate + Glycine + H2O <=> Tetrahydrofolate + L-Serine (R00945, EC 2.1.2.1). Catalysed by glycine hydroxymethyltransferase: glyA (Eab7_2501).
2. 5,10-Methylenetetrahydrofolate <=> 5,10-Methenyltetrahydrofolate. 5,10-Methylenetetrahydrofolate + NADP+ <=> 5,10-Methenyltetrahydrofolate + NADPH (R01220, EC 1.5.1.5). Catalysed by methylenetetrahydrofolate dehydrogenase (NADP+) / methenyltetrahydrofolate cyclohydrolase: folD (Eab7_0873).
3. 5,10-Methenyltetrahydrofolate <=> 10-Formyltetrahydrofolate. 5,10-Methenyltetrahydrofolate + H2O <=> 10-Formyltetrahydrofolate + H+ (R01655, EC 3.5.4.9). Catalysed by methylenetetrahydrofolate dehydrogenase (NADP+) / methenyltetrahydrofolate cyclohydrolase: folD.
4. 10-Formyltetrahydrofolate <=> Tetrahydrofolate. Tetrahydrofolate + Formate + ATP <=> ADP + Orthophosphate + 10-Formyltetrahydrofolate (R00943, EC 6.3.4.3). Catalysed by formate--tetrahydrofolate ligase: fhs (Eab7_0553).

## Further reactions
  Tetrahydrofolate <=> 5,10-Methylenetetrahydrofolate. [Protein]-S8-aminomethyldihydrolipoyllysine + Tetrahydrofolate <=> Dihydrolipoylprotein + 5,10-Methylenetetrahydrofolate + Ammonia (R04125, EC 2.1.2.10). Catalysed by glycine cleavage system T protein (aminomethyltransferase): gcvT (Eab7_0858).
  5,10-Methylenetetrahydrofolate <=> Dihydrofolate. dUMP + 5,10-Methylenetetrahydrofolate <=> Dihydrofolate + dTMP (R02101, EC 2.1.1.45). Catalysed by thymidylate synthase: thyA (Eab7_1594).
  5,10-Methenyltetrahydrofolate => Folinic acid. Folinic acid <=> 5,10-Methenyltetrahydrofolate + H2O (R02300, EC 2.1.2.10). Catalysed by glycine cleavage system T protein (aminomethyltransferase): gcvT.
  Folinic acid => 5,10-Methenyltetrahydrofolate. ATP + Folinic acid + H+ <=> ADP + Orthophosphate + 5,10-Methenyltetrahydrofolate (R02301, EC 6.3.3.2). Catalysed by 5-formyltetrahydrofolate cyclo-ligase: Eab7_0837.
  5,10-Methenyltetrahydrofolate => Tetrahydrofolate. 5'-Phosphoribosylglycinamide + 5,10-Methenyltetrahydrofolate + H2O <=> 5'-Phosphoribosyl-N-formylglycinamide + Tetrahydrofolate (R04326, EC 2.1.2.2). Catalysed by phosphoribosylglycinamide formyltransferase 1: purN (Eab7_0432).
  10-Formyltetrahydrofolate => Tetrahydrofolate. L-Methionyl-tRNA + 10-Formyltetrahydrofolate <=> Tetrahydrofolate + N-Formylmethionyl-tRNA (R03940, EC 2.1.2.9). Catalysed by methionyl-tRNA formyltransferase: fmt (Eab7_1776).
  10-Formyltetrahydrofolate <=> Tetrahydrofolate. 10-Formyltetrahydrofolate + 5'-Phosphoribosylglycinamide <=> Tetrahydrofolate + 5'-Phosphoribosyl-N-formylglycinamide (R04325, EC 2.1.2.2). Catalysed by phosphoribosylglycinamide formyltransferase 1: purN.
  10-Formyltetrahydrofolate <=> Tetrahydrofolate. 10-Formyltetrahydrofolate + 1-(5'-Phosphoribosyl)-5-amino-4-imidazolecarboxamide <=> Tetrahydrofolate + 1-(5'-Phosphoribosyl)-5-formamido-4-imidazolecarboxamide (R04560, EC 2.1.2.3). Catalysed by phosphoribosylaminoimidazolecarboxamide formyltransferase / IMP cyclohydrolase: purH (Eab7_0433).

This pathway is One carbon pool by folate - Exiguobacterium antarcticum.
KEGG pathway ean00670
Class: Metabolism > Metabolism of cofactors and vitamins

## Modules complete in this genome
  C1-unit interconversion, prokaryotes (M00140)
  Glycine cleavage system (M00621)
